Cell cycle organisation > DNA replication > endoreduplication > somatic DNA topoisomerase VI complex
Zostera marina, MapMan bin assignment (PLAZA 5.0)

Identifier: 13.2.6.1
Parent bin: Cell cycle organisation > DNA replication > endoreduplication
Child terms with annotated genes: Cell cycle organisation > DNA replication > endoreduplication > somatic DNA topoisomerase VI complex > subunit TOP6A (1); Cell cycle organisation > DNA replication > endoreduplication > somatic DNA topoisomerase VI complex > subunit TOP6B (1)

Cell cycle organisation > DNA replication > endoreduplication > somatic DNA topoisomerase VI complex > subunit TOP6A (1):
- Zosma06g22710

Cell cycle organisation > DNA replication > endoreduplication > somatic DNA topoisomerase VI complex > subunit TOP6B (1):
Zosma05g21330
